Target: F7FJ32
Organism: Rattus norvegicus (translated from human by orthology)
Identifier: F7FJ32

Regulation collected from pathway and interaction resources:
- Mtor activates F7FJ32 [ACSN, HINT, HPRD, InnateDB, KEGG, PhosphoSite, REACH, SIGNOR, Sparser, Wang, iPTMnet, phosphoELM; PMID 10722653, 11274345, 12408816, 17461779, 17680028, 18000759, 18570873, 18925875, 19143635, 19151919, 19568798, 19720745, 20027184, 20338997, 21157483, 21474067, 27451907, 10191262, 11832334, 30837283, 34679726, 9764820, 21963429, 21981278, 28106162, 32067528, 32728395]
- Pdpk1 activates F7FJ32 [ACSN, BioGRID, ELM, HINT, HPRD, HPRD-phos, KEGG, LMPID, NCI-PID, PhosphoPoint, PhosphoSite, REACH, RLIMS-P, Reactome, SIGNOR, SPIKE, SignaLink3, Sparser, Wang, dbPTM, iPTMnet, phosphoELM; PMID 11500365, 16286006, 17680028, 18802401, 20932932, 17916563, 10357815, 12387817, 17314099, 10191262, 12023960, 22042038, 11807089, 12912918, 15209375, 18570873, 23317821, 24760523, 24864229, 25384981, 35058797, 16189514, 23331499]
- Mapkap1 (Target of rapamycin complex 2 subunit MAPKAP1) activates F7FJ32 [ACSN, Wang; PMID 10722653, 11274345, 12408816, 17461779, 17680028, 18000759, 18570873, 18925875, 19143635, 19151919, 19568798, 19720745, 20027184, 20338997, 21157483, 21474067]
- Mlst8 activates F7FJ32 [ACSN, Wang; PMID 10722653, 11274345, 12408816, 17461779, 17680028, 18000759, 18570873, 18925875, 19143635, 19151919, 19568798, 19720745, 20027184, 20338997, 21157483, 21474067]
- Prr5 (Proline-rich protein 5) activates F7FJ32 [ACSN, Wang; PMID 10722653, 11274345, 12408816, 17461779, 17680028, 18000759, 18570873, 18925875, 19143635, 19151919, 19568798, 19720745, 20027184, 20338997, 21157483, 21474067]
- Rictor activates F7FJ32 [ACSN, InnateDB, REACH, Sparser, Wang; PMID 11154281, 11500365, 12820959, 15071497, 15340381, 15688063, 18570873, 18636226, 18925875, 19143635, 19584721, 20338997, 20832730, 21204013]
- Pdk1 activates F7FJ32 [HPRD, KEGG, PhosphoSite, RLIMS-P, SPIKE, Wang, phosphoELM; PMID 10191262, 12023960, 19025518, 17684529, 17314099]
- Mapk7 activates F7FJ32 [HPRD, HPRD-phos, Lit-BM-17, PhosphoNetworks, PhosphoPoint, PhosphoSite, SIGNOR, SPIKE, Wang, dbPTM, iPTMnet, phosphoELM; PMID 11254654, 18691976, 16189514, 19369195]
- Pdk2 acts on F7FJ32 [HPRD, PhosphoPoint, PhosphoSite, RLIMS-P, Sparser, phosphoELM; PMID 10191262, 10357815, 12023960, 12387817]
- Hnrnpm acts on F7FJ32 [REACH, SPIKE; PMID 28106162, 17145710, 17353931]
- A0A8I6G4B8 activates F7FJ32 [Sparser, Wang; PMID 22842983, 28106162]
- Gsk3b acts on F7FJ32 [HPRD, NetworKIN; PMID 16543730, 17570479]
- Ins1 (Insulin-1) activates F7FJ32 [Sparser, Wang; PMID 22842983, 28106162]
- Nek6 (Serine/threonine-protein kinase Nek6) activates F7FJ32 [HPRD, PhosphoNetworks, PhosphoPoint, PhosphoSite, SIGNOR, iPTMnet, phosphoELM; PMID 10191262, 12023960]
- Nherf2 acts on F7FJ32 [HINT, HPRD, PDZBase; PMID 11751930, 12387817]
- A6HRG9 acts on F7FJ32 [SIGNOR; PMID 18925875]
- Il6 (Interleukin-6) activates F7FJ32 [Sparser, Wang; PMID 15917303]
- Mapk1 activates F7FJ32 [KEGG, NetworKIN; PMID 17570479]
- Mapk12 (Mitogen-activated protein kinase 12) acts on F7FJ32 [PhosphoSite; PMID 11254654]
- Prkaca activates F7FJ32 [PhosphoSite, SIGNOR, iPTMnet, phosphoELM; PMID 11096081]
- Signalling regulators without a cited paper, each acts on F7FJ32: A6I8E5 [PhosphoSite]; F7FJ32 [iPTMnet]; Prkx [PhosphoSite, phosphoELM]
- Signalling regulators without a cited paper, each activates F7FJ32: A6JNT8, Crebbp, Ep300, Grb14, Hsp90aa1, Il2, Insr, Smarcc1, Smarcd1, Src [Wang]; Ephb2 [KEGG]
- Signalling regulators without a cited paper, each inhibits F7FJ32: Nr3c1 [Wang]
- Nr3c2 induces transcription of F7FJ32 [ExTRI, GEREDB, KEGG; PMID 12969137, 14614041, 16533503, 17200434, 24491541]
- A0A0G2JSI8 induces transcription of F7FJ32 [ExTRI, HTRIdb; PMID 17932503, 19318566, 21809344, 20610535]
- Nr3c1 induces transcription of F7FJ32 [ExTRI, NTNU.Curated, ReMap, SIGNOR, DoRothEA confidence D; PMID 15793248, 16533503, 16690749, 23991167]
- Sp1 (Transcription factor Sp1) induces transcription of F7FJ32 [ExTRI, TFactS; PMID 10614661, 9415398]
- Apc represses transcription of F7FJ32 [TRRUST; PMID 18487207]
- Ctnnb1 induces transcription of F7FJ32 [TFactS; PMID 12907606]
- Esr1 regulates transcription of F7FJ32 [HTRIdb; PMID 18414489]
- Foxp3 regulates transcription of F7FJ32 [HTRIdb; PMID 20554955]
- Gata2 (Endothelial transcription factor GATA-2) represses transcription of F7FJ32 [ENCODE-distal, ENCODE-proximal, ORegAnno, PAZAR, DoRothEA confidence A; PMID 22951020]
- Mecp2 (Methyl-CpG-binding protein 2) represses transcription of F7FJ32 [SIGNOR; PMID 16002417]
- Pgr induces transcription of F7FJ32 [ExTRI, NTNU.Curated; PMID 18321550]
- Rela induces transcription of F7FJ32 [ExTRI, NTNU.Curated, ReMap, DoRothEA confidence D; PMID 18586672]
- Tcf7l2 induces transcription of F7FJ32 [TFactS; PMID 12907606]
- Binding partners, no direction known: Ikbkg [InnateDB, Lit-BM-17; PMID 20098747]